Organism: Trifolium pratense
Source: MapMan bin assignment (PLAZA 5.0)

Genes assigned to this bin (1):
- TPR.G1835

MapMan bin: RNA biosynthesis > RNA polymerase II-dependent transcription > transcription co-activation > TAF module shared with SAGA/TFIId complexes > component TAF5
Identifier: 15.3.4.1.1
Parent bin: RNA biosynthesis > RNA polymerase II-dependent transcription > transcription co-activation > TAF module shared with SAGA/TFIId complexes
